Pathway: Biotin metabolism - Methanobrevibacter smithii
KEGG pathway msi00780
Organism: Methanobrevibacter smithii (Prokaryotes > Archaea > Methanobacteriota > Methanobrevibacter)
Genes are placed on KEGG's reference pathway by orthology. The organism may not use every step.
Class: Metabolism > Metabolism of cofactors and vitamins

Biotin (vitamin H or vitamin B7) is the essential cofactor of biotin-dependent carboxylases, such as pyruvate carboxylase and acetyl-CoA carboxylase. Mammals cannot synthesize biotin, while in bacteria, fungi, and plants it is synthesized from pimelate thioester through different pathways. In E. coli and many organisms, pimelate thioester is derived from malonyl-ACP. The pathway starts with the methylation to malonyl-ACP methyl ester, followed by the fatty acid chain elongation cycle to form pimeloyl-ACP methyl ester, which is then demethylated to form pimeloyl-ACP. Pimeloyl-ACP is converted to biotin through the final four steps in the biotin bicyclic ring assembly, which are conserved among biotin-producing organisms. In B. subtilis, biotin is derived from pimeloyl-ACP formed by oxidative cleavage of long-chain acyl-ACPs. Some bacteria synthesize biotin from pimeloyl-CoA derived from pimelate. Biotin is covalently attached to biotin-dependent carboxylase by biotin protein ligase, also known as holocarboxylase synthase in mammals, to form an active holocarboxylase. After degradation of the biotinylated carboxylase into biocytin, it is further degraded by biotinidase to release free biotin, which is recycled in holocarboxylase synthesis. Biotin is catabolized by beta-oxidation of the valeric acid side chain or oxidation of sulfur in the heterocyclic ring.

Reactions:
* Biotin => Biotinyl-5'-AMP. ATP + Biotin <=> Diphosphate + Biotinyl-5'-AMP (R01074, EC 6.3.4.15). Catalysed by BirA family transcriptional regulator, biotin operon repressor / biotin---[acetyl-CoA-carboxylase] ligase: Msm_0766.
* Biotinyl-5'-AMP => Holo-[carboxylase]. Biotinyl-5'-AMP + Apo-[carboxylase] <=> AMP + Holo-[carboxylase] (R05145, EC 6.3.4.15). Catalysed by BirA family transcriptional regulator, biotin operon repressor / biotin---[acetyl-CoA-carboxylase] ligase: Msm_0766.

Compounds on the reference map, across all species:
L-Lysine; Urea; Biotin; 7,8-Diaminononanoate; Pimeloyl-CoA; 8-Amino-7-oxononanoate; Malonyl-[acyl-carrier protein]; Biotinyl-CoA; Dethiobiotin; Pimelate; Biocytin; Biotinyl-5'-AMP; Holo-[carboxylase]; Malonyl-[acp] methyl ester; Pimeloyl-[acyl-carrier protein]; Pimeloyl-[acyl-carrier protein] methyl ester; 3-Ketoglutaryl-[acp] methyl ester; 3-Hydroxyglutaryl-[acp] methyl ester; Enoylglutaryl-[acp] methyl ester; Glutaryl-[acp] methyl ester; 3-Ketopimeloyl-[acp] methyl ester; 3-Hydroxypimeloyl-[acp] methyl ester; Enoylpimeloyl-[acp] methyl ester; Bisnorbiotin; Tetranorbiotin; Biotin sulfoxide; Biotin sulfone; Long-chain acyl-[acyl-carrier protein]; 8-Amino-7-(carboxyamino)nonanoate

Related pathways:
* Fatty acid biosynthesis; Lysine degradation
